Thiamine biosynthesis in Sideroxyarcus emersonii MIZ01

Genome GCF_021654335.1 (Betaproteobacteria); 6 of 11 orthologous groups present.

- ThiC, 4-amino-2-methyl-5-hydroxymethylpyrimidine (HMP) synthase ThiC (COG0422; EC 4.1.99.17): L6418_RS13020 (WP_237247354.1, 623 aa)
- ThiD, Hydroxymethylpyrimidine/phosphomethylpyrimidine kinase (COG0351; EC 2.7.1.49;EC 2.7.4.7): L6418_RS00200 (WP_237247471.1, 279 aa)
- ThiS, Sulfur carrier protein ThiS (COG2104): L6418_RS01525 (WP_237248686.1, 67 aa)
- ThiE, Thiamine monophosphate synthase (COG0352; EC 2.5.1.3): L6418_RS00195 (WP_237247470.1, 209 aa), L6418_RS12110 (WP_237247179.1, 314 aa)
- ThiG, Thiazole synthase ThiGH, ThiG subunit (COG2022; EC 2.8.1.10): L6418_RS01520 (WP_237247720.1, 264 aa)
- ThiL, Thiamine monophosphate kinase (COG0611; EC 2.7.4.16): L6418_RS02870 (WP_237247976.1, 315 aa)
Not found in this genome: ThiI (COG0301), ThiH (COG1060), ThiM (COG2145), ThiN (COG1564), ThiR (COG1992)
